Organism: Marchantia polymorpha
Source: MapMan bin assignment (MapMan store resource 538)

Genes assigned to this bin (7):
mapoly0167s0025, mapoly0045s0112, mapoly0081s0050, mapoly0050s0107, mapoly0007s0157, mapoly0076s0047, mapoly0005s0015

MapMan bin: Enzyme classification > EC_4 lyases > EC_4.2 carbon-oxygen lyase
Identifier: 50.4.2
Parent bin: Enzyme classification > EC_4 lyases
